Organism: Acer truncatum
Source: MapMan bin assignment (PLAZA 5.0)

Component CPFS5/CFIm25 (2):
Atru.chr1.468, Atru.chr7.1646

Component CPFS6/CFIm68 (2):
Atru.chr11.2190, Atru.chr2.3685

MapMan bin: RNA processing > RNA 3'-end processing > mRNA polyadenylation > Cleavage Factor I (CF-Im) complex
Identifier: 16.3.1.4
Parent bin: RNA processing > RNA 3'-end processing > mRNA polyadenylation
Child terms with annotated genes: RNA processing > RNA 3'-end processing > mRNA polyadenylation > Cleavage Factor I (CF-Im) complex > component CPFS5/CFIm25 (2); RNA processing > RNA 3'-end processing > mRNA polyadenylation > Cleavage Factor I (CF-Im) complex > component CPFS6/CFIm68 (2)
